Target: Bnip2
Organism: Mus musculus (translated from human by orthology)
Identifier: O54940
Protein name: BCL2/adenovirus E1B 19 kDa protein-interacting protein 2

Regulation collected from pathway and interaction resources:
- Arhgap1 (Rho GTPase-activating protein 1) acts on Bnip2 [ACSN, HINT, HPRD, Lit-BM-17, SPIKE; PMID 10551883, 10954711, 29997244, 16189514]
- Fgfr1 (Fibroblast growth factor receptor 1) acts on Bnip2 [ACSN, HPRD, PhosphoPoint, SPIKE; PMID 10551883, 17496910, 16189514]
- Cdon (Cell adhesion molecule-related/down-regulated by oncogenes) activates Bnip2 [SIGNOR; PMID 18678706]
- Foxp3 (Forkhead box protein P3) regulates transcription of Bnip2 [HTRIdb; PMID 20554955]
- Binding partners, no direction known: Bcl2 [HINT, HPRD, Lit-BM-17, SPIKE; PMID 10381623, 12901880, 7954800, 17145710]; Bnip2 [HPRD, Lit-BM-17; PMID 10954711, 11741952]; Creb3 [HPRD, SPIKE; PMID 16189514]; Frk [HuRI, InnateDB, IntAct; PMID 25416956, 21516116, 31515488, 32296183]; Klc1 [ELM, HuRI, InnateDB; PMID 19861499, 25472445, 25416956]; Myo5b [HuRI, InnateDB; PMID 25416956]